Biotin biosynthesis in Candidatus Nitrospira inopinata

Class: Cofactor biosynthesis. Proteins placed by automatic annotation (unreviewed entries).

Sub-pathway: 7,8-diaminononanoate from 8-amino-7-oxononanoate (SAM route)
Step 1 of 1: adenosylmethionine--8-amino-7-oxononanoate transaminase (EC 2.6.1.62). Genes: bioA (NITINOP_2875, A0A0S4KU12)
  (8S)-8-amino-7-oxononanoate + S-adenosyl-L-methionine = S-adenosyl-4-methylsulfanyl-2-oxobutanoate + (7R,8S)-7,8-diammoniononanoate [RHEA:16861]

Sub-pathway: biotin from 7,8-diaminononanoate
Step 1 of 2: dethiobiotin synthase (EC 6.3.3.3). Genes: bioD (NITINOP_2237, A0A0S4KV41)
  (7R,8S)-7,8-diammoniononanoate + CO2 + ATP = (4R,5S)-dethiobiotin + ADP + phosphate + 3 H(+) [RHEA:15805]
Step 2 of 2: biotin synthase (EC 2.8.1.6). Genes: bioB (NITINOP_3171, A0A0S4KWE8)
  (4R,5S)-dethiobiotin + (sulfur carrier)-SH + 2 reduced [2Fe-2S]-[ferredoxin] + 2 S-adenosyl-L-methionine = (sulfur carrier)-H + biotin + 2 5'-deoxyadenosine + 2 L-methionine + 2 oxidized [2Fe-2S]-[ferredoxin] [RHEA:22060]

Not placed at a step:
Member: 8-amino-7-oxononanoate synthase (EC 2.3.1.47). Genes: bioF (NITINOP_2638, A0A0S4KWN2)
  6-carboxyhexanoyl-[ACP] + L-alanine + H(+) = (8S)-8-amino-7-oxononanoate + holo-[ACP] + CO2 [RHEA:42288]
